Organism: Crotalus adamanteus. Proteins placed by automatic annotation (unreviewed entries).

Member: small monomeric GTPase (EC 3.6.5.2). Genes: J3S4Y2, A0A0F7Z447
  GTP + H2O = GDP + phosphate + H(+) [RHEA:19669]
Other members. Genes: J3RZ12, J3S1C3, J3S1J0, J3S1J5, J3S471, J3S576, J3S5G0, J3S8I2, J3S911, J3S9E9, J3S9L3, J3S9V0, J3S9V5, J3SC12, J3SDM9, J3SDN1, J3SDN3, J3SE75, J3SE93, J3SEK5, J3SF56, J3SFK7, J3SFN3, A0A0F7Z1D6, A0A0F7Z1F2, A0A0F7Z237, A0A0F7Z269, A0A0F7Z391, A0A0F7Z3A0, A0A0F7Z416, RNF168 (A0A0F7Z445), A0A0F7Z464, A0A0F7Z472, A0A0F7Z4T9, A0A0F7Z549, A0A0F7Z5M2, A0A0F7Z6Z7, A0A0F7Z8B1, A0A0F7Z8N9, A0A0F7Z957, A0A0F7Z9Z2, A0A0F7ZAB0, A0A0F7ZB79, A0A0F7ZBV5, A0A0F7ZCA1, A0A0F7ZCI0, A0A0F7ZCL3, A0A0F7ZDJ3, A0A0F7ZDY0, A0A0F7ZE80, A0A0F7ZE90, A0A0F7ZEB1

Pathway: protein ubiquitination (protein modification) in Crotalus adamanteus.
